Fe-Mo cofactor biosynthesis in Methanohalophilus halophilus

Class: Cofactor biosynthesis. Proteins placed by automatic annotation (unreviewed entries).

Other members. Genes: BHR79_05875 (A0A1L3Q2N6)
